# Arginine biosynthesis - Candidatus Johnevansia muelleri
KEGG pathway eme00220
Organism: Candidatus Johnevansia muelleri (Prokaryotes > Bacteria > other Gammaproteobacteria > Johnevansia)
Genes are placed on KEGG's reference pathway by orthology. The organism may not use every step.
Class: Metabolism > Amino acid metabolism

Arginine biosynthesis, ornithine => arginine (module M00844, complete in this genome)
1) Carbamoyl phosphate + L-Ornithine => L-Citrulline. Carbamoyl phosphate + L-Ornithine <=> Orthophosphate + L-Citrulline (R01398, EC 2.1.3.3). Catalysed by ornithine carbamoyltransferase: arcB (CEM_245).
2) L-Citrulline + L-Aspartate => N-(L-Arginino)succinate. ATP + L-Citrulline + L-Aspartate <=> AMP + Diphosphate + N-(L-Arginino)succinate (R01954, EC 6.3.4.5). Catalysed by argininosuccinate synthase: argG (CEM_045).
3) N-(L-Arginino)succinate => L-Arginine + Fumarate. N-(L-Arginino)succinate <=> Fumarate + L-Arginine (R01086, EC 4.3.2.1). Catalysed by argininosuccinate lyase: argH (CEM_275).

Further reactions
N-Acetyl-L-glutamate 5-semialdehyde => N-Acetylornithine. N-Acetylornithine + 2-Oxoglutarate <=> N-Acetyl-L-glutamate 5-semialdehyde + L-Glutamate (R02283, EC 2.6.1.11). Catalysed by acetylornithine/N-succinyldiaminopimelate aminotransferase: argD (CEM_213).
L-Glutamine => Carbamoyl phosphate. 2 ATP + L-Glutamine + HCO3- + H2O <=> 2 ADP + Orthophosphate + L-Glutamate + Carbamoyl phosphate (R00575, EC 6.3.5.5). Catalysed by carbamoyl-phosphate synthase large subunit: carB (CEM_009); carbamoyl-phosphate synthase small subunit: carA (CEM_008).
L-Glutamine => Ammonia. L-Glutamine + H2O <=> L-Glutamate + Ammonia (R00256, EC 6.3.5.5). Catalysed by carbamoyl-phosphate synthase large subunit: carB; carbamoyl-phosphate synthase small subunit: carA.

Modules complete in this genome
Arginine biosynthesis, ornithine => arginine (M00844)
